EMBL GEMs Reichenbachiella faecimaris DSM 26133: Folate Metabolism
Organism: Reichenbachiella faecimaris DSM 26133
12 reactions and 10 genes.
The model file names no subsystems; reactions are grouped by the subsystem or pathway that their identifiers have in BiGG, VMH, KEGG or MetaCyc, so a group may be only a fragment of its pathway.

- Glycolaldehyde + H2O + NAD+ => Glycolate + 2 H+ + NADH in the cytosol. Glycolaldehyde dehydrogenase (EC 1.2.1.21), encoded by WP_084371300.1 or WP_084372348.1.
- ATP + 2 Amino 4 hydroxy 6 hydroxymethyl 7 8 dihydropteridine => AMP + H+ + 2 Amino 4 hydroxy 6 hydroxymethyl 7 8 dihydropteridine diphosphate in the cytosol. 2-amino-4-hydroxy-6-hydroxymethyldihydropteridine diphosphokinase, encoded by WP_084371056.1.
- 4-Aminobenzoate + 2 Amino 4 hydroxy 6 hydroxymethyl 7 8 dihydropteridine diphosphate => Dihydropteroate + Diphosphate in the cytosol. Dihydropteroate synthase (EC 2.5.1.15), encoded by WP_084371056.1 or WP_084372359.1.
- 5,10-Methylenetetrahydrofolate + NADP+ <=> 5,10-Methenyltetrahydrofolate + NADPH in the cytosol. Methylenetetrahydrofolate dehydrogenase (NADP) (EC 1.5.1.5), encoded by WP_084373764.1.
- H2O + 5,10-Methenyltetrahydrofolate <=> 10-Formyltetrahydrofolate + H+ in the cytosol. Methenyltetrahydrofolate cyclohydrolase (EC 3.5.4.9), encoded by WP_084373031.1 or WP_084373764.1.
- 10-Formyltetrahydrofolate + H2O => Formate + H+ + 5,6,7,8-Tetrahydrofolate in the cytosol. Formyltetrahydrofolate deformylase (EC 3.5.1.10), encoded by WP_084370896.1.
- ATP + Formate + 5,6,7,8-Tetrahydrofolate => 10-Formyltetrahydrofolate + ADP + Phosphate in the cytosol. Formate-tetrahydrofolate ligase (EC 6.3.4.3), encoded by WP_084373031.1 or WP_084373764.1.
- H2O + 5,10-Methenyltetrahydrofolate => 5-Formyltetrahydrofolate + H+ in the cytosol. Tetrahydrofolate aminomethyltransferase (EC 2.1.2.10), encoded by WP_084373455.1.
- 5-Formyltetrahydrofolate + H+ => H2O + 5,10-Methenyltetrahydrofolate in the cytosol. Aminomethyltransferase (EC 2.1.2.10), encoded by WP_084372457.1.
- 5-Formyltetrahydrofolate + ATP => ADP + 5,10-Methenyltetrahydrofolate + Phosphate in the cytosol. 5 formethyltetrahydrofolate cyclo ligase (EC 6.3.3.2), encoded by WP_084372457.1.
- 7,8-Dihydrofolate + NADP+ <=> NADPH + Folate in the cytosol. Dihydrofolate reductase, encoded by WP_084374106.1.
- NADPH + Folate => 7,8-Dihydrofolate + NADP+ in the cytosol. Folate reductase (EC 1.5.1.3), encoded by WP_084374106.1.